TCA cycle in Thiospirochaeta perfilievii P

Genome GCF_008329945.1 (Spirochaetota); 8 of 16 orthologous groups present.

- GltA, Citrate synthase (COG0372; EC 2.3.3.16): EW093_RS15580 (WP_149569283.1, 458 aa)
  oxaloacetate + acetyl-CoA + H2O = citrate + CoA + H(+)
- AcnA, Aconitase A (COG1048; EC 4.2.1.3): EW093_RS07070 (WP_149567717.1, 751 aa)
  citrate = D-threo-isocitrate
- Icd, Isocitrate dehydrogenase (COG0538; EC 1.1.1.42): EW093_RS04240 (WP_149567198.1, 397 aa)
  D-threo-isocitrate + NADP(+) = 2-oxoglutarate + CO2 + NADPH
- LeuB, Isocitrate dehydrogenase (COG0473; EC 1.1.1.42): EW093_RS02575 (WP_149566887.1, 355 aa)
  D-threo-isocitrate + NADP(+) = 2-oxoglutarate + CO2 + NADPH
- SdhB/FrdB, Succinate dehydrogenase, Fe-S protein subunit (COG0479; EC 1.3.5.1): EW093_RS05440 (WP_149567420.1, 581 aa)
  a quinone + succinate = fumarate + a quinol
- TtdA, Fumarate hydratase class I, N-terminal domain (COG1951; EC 4.2.1.2): EW093_RS05155 (WP_149567370.1, 98 aa), EW093_RS05160 (WP_187759839.1, 92 aa), EW093_RS05170 (WP_149567372.1, 74 aa)
  (S)-malate = fumarate + H2O
- FumA, Fumarate hydratase class I, C-terminal domain (COG1838; EC 4.2.1.2): EW093_RS05150 (WP_149567369.1, 175 aa)
  (S)-malate = fumarate + H2O
- AllD, Malate dehydrogenase (COG2055; EC 1.1.1.37): EW093_RS13865 (WP_149568978.1, 373 aa)
  (S)-malate + NAD(+) = oxaloacetate + NADH + H(+)
Not found in this genome: AcnB (COG1049), IcdM (COG2838), SucA (COG0567), SucD (COG0074), SucC (COG0045), SdhA (COG1053), FumC (COG0114), Mdh (COG0039)
